Organism: Saccharopolyspora erythraea NRRL 2338, genome GCF_000062885.1 (Actinomycetota); 3 of 3 orthologous groups of one pathway present.

- LipA, Lipoate synthase (COG0320; EC 2.8.1.8): SACE_RS08000 (WP_009943936.1, 333 aa)
  [[Fe-S] cluster scaffold protein carrying a second [4Fe-4S](2+) cluster] + N(6)-octanoyl-L-lysyl-[protein] + 2 oxidized [2Fe-2S]-[ferredoxin] + 2 S-adenosyl-L-methionine + 4 H(+) = [[Fe-S] cluster scaffold protein] + N(6)-[(R)-dihydrolipoyl]-L-lysyl-[protein] + 4 Fe(3+) + 2 hydrogen sulfide + 2 5'-deoxyadenosine + 2 L-methionine + 2 reduced [2Fe-2S]-[ferredoxin]
- LipB, Lipoate-protein ligase B (COG0321; EC 2.3.1.181): SACE_RS08050 (WP_029621442.1, 248 aa)
  octanoyl-[ACP] + L-lysyl-[protein] = N(6)-octanoyl-L-lysyl-[protein] + holo-[ACP] + H(+)
- LplA, Lipoate-protein ligase A (COG0095; EC 6.3.1.20): SACE_RS15280 (WP_009949096.1, 248 aa), SACE_RS17395 (WP_009949045.1, 349 aa)
  L-lysyl-[lipoyl-carrier protein] + (R)-lipoate + ATP = N(6)-[(R)-lipoyl]-L-lysyl-[lipoyl-carrier protein] + AMP + diphosphate + H(+)

Pathway or system: Lipoate biosynthesis.
